Nucleotide salvage pathway in Blautia wexlerae ERR1204036
Subsystem of AGORA2 Blautia wexlerae ERR1204036, a genome-scale metabolic model of Blautia wexlerae ERR1204036, version 2.01. It holds 4 reactions and 3 genes.

1. Adenine Phosphoribosyltransferase (ADPT), EC 2.4.2.7, 2.4.2.8
   Adenine + 5-Phospho-alpha-D-ribose 1-diphosphate -> AMP + Diphosphate  (cytosol)
   Genes: ERR1204036.contigs.RAST.CDS.2357
   Rhea 16612; KEGG R00190; MetaNetX MNXR95482

2. Guanine Phosphoribosyltransferase (GUAPRT), EC 2.4.2.22, 2.4.2.7, 2.4.2.8
   Guanine + 5-Phospho-alpha-D-ribose 1-diphosphate -> GMP + Diphosphate  (cytosol)
   Genes: ERR1204036.contigs.RAST.CDS.656
   Rhea 25427; KEGG R01229; MetaNetX MNXR100409

3. Hypoxanthine Phosphoribosyltransferase (Hypoxanthine) (HXPRT), EC 2.4.2.8
   Hypoxanthine + 5-Phospho-alpha-D-ribose 1-diphosphate -> IMP + Diphosphate  (cytosol)
   Genes: ERR1204036.contigs.RAST.CDS.656
   Rhea 17976; KEGG R01132; MetaNetX MNXR100752

4. uracil phosphoribosyltransferase (UPPRT), EC 2.4.2.9
   5-Phospho-alpha-D-ribose 1-diphosphate + uracil -> Diphosphate + UMP  (cytosol)
   Genes: ERR1204036.contigs.RAST.CDS.3735 and unknown gene
   KEGG R00966; MetaNetX MNXR105142